A KEGG organism pathway
Organism: Methylobacterium durans (Prokaryotes > Bacteria > Alphaproteobacteria > Methylobacterium)
The steps and any description are KEGG's general ones. This genome's genes are matched to them by orthology.

[Reactions]
* L-Asparagine => L-Aspartate. L-Asparagine + H2O <=> L-Aspartate + Ammonia (R00485, EC 3.5.1.1). Catalysed by L-asparaginase: DK389_04430.
* 3-Cyano-L-alanine => gamma-Glutamyl-beta-cyanoalanine. 3-Cyano-L-alanine + L-Glutamate <=> gamma-Glutamyl-beta-cyanoalanine + H2O (R03970, EC 2.3.2.2). Catalysed by gamma-glutamyltranspeptidase / glutathione hydrolase: ggt (DK389_11640).
* 3-Aminopropiononitrile => gamma-Glutamyl-beta-aminopropiononitrile. 3-Aminopropiononitrile + L-Glutamate <=> gamma-Glutamyl-beta-aminopropiononitrile + H2O (R03971, EC 2.3.2.2). Catalysed by gamma-glutamyltranspeptidase / glutathione hydrolase: ggt.
* Glycine <=> L-Serine. 5,10-Methylenetetrahydrofolate + Glycine + H2O <=> Tetrahydrofolate + L-Serine (R00945, EC 2.1.2.1). Catalysed by glycine hydroxymethyltransferase: glyA (DK389_04230).

Name of this pathway: Cyanoamino acid metabolism - Methylobacterium durans
KEGG pathway mets00460
Class: Metabolism > Metabolism of other amino acids
